Enzyme classification > EC_3 hydrolases
Vanilla planifolia, MapMan bin assignment (PLAZA 5.0)

Identifier: 50.3
Parent bin: Enzyme classification
Child terms with annotated genes: Enzyme classification > EC_3 hydrolases > EC_3.1 hydrolase acting on ester bond (19); Enzyme classification > EC_3 hydrolases > EC_3.2 glycosylase (159); Enzyme classification > EC_3 hydrolases > EC_3.3 hydrolase acting on ether bond (1); Enzyme classification > EC_3 hydrolases > EC_3.4 hydrolase acting on peptide bond (peptidase) (20); Enzyme classification > EC_3 hydrolases > EC_3.5 hydrolase acting on carbon-nitrogen bond, other than peptide bond (2); Enzyme classification > EC_3 hydrolases > EC_3.6 hydrolase acting on acid anhydride (29)

Enzyme classification > EC_3 hydrolases > EC_3.1 hydrolase acting on ester bond (19):
- HPP92_000176
- HPP92_001434
- HPP92_002101
- HPP92_002805
- HPP92_004814
- HPP92_004817
- HPP92_005789
- HPP92_005798
- HPP92_006445
- HPP92_008168
- HPP92_009777
- HPP92_013197
- HPP92_017699
- HPP92_019821
- HPP92_021862
- HPP92_025895
- HPP92_025896
- HPP92_026533
- HPP92_026560

Enzyme classification > EC_3 hydrolases > EC_3.2 glycosylase (159):
HPP92_025589, HPP92_003694, HPP92_001274, HPP92_017089, HPP92_009044, HPP92_024997, HPP92_026498, HPP92_025593, HPP92_013178, HPP92_016629, HPP92_006966, HPP92_016632, HPP92_012552, HPP92_021930, HPP92_016995, HPP92_013536, HPP92_006630, HPP92_004849, HPP92_025224, HPP92_013278, HPP92_009189, HPP92_020956, HPP92_003833, HPP92_016335, HPP92_003782,
HPP92_003774, HPP92_023725, HPP92_016627, HPP92_016416, HPP92_014598, HPP92_013356, HPP92_001674, HPP92_022204, HPP92_009174, HPP92_011036, HPP92_020874, HPP92_015007, HPP92_009181, HPP92_000111, HPP92_016957, HPP92_005177, HPP92_000461, HPP92_009185, HPP92_006069, HPP92_028113, HPP92_003817, HPP92_009823, HPP92_009826, HPP92_026335, HPP92_022581,
HPP92_014237, HPP92_001632, HPP92_006649, HPP92_021620, HPP92_005916, HPP92_025681, HPP92_022521, HPP92_007471, HPP92_003750, HPP92_006707, HPP92_011037, HPP92_006073, HPP92_007906, HPP92_025922, HPP92_022789, HPP92_025577, HPP92_016622, HPP92_025633, HPP92_010665, HPP92_017294, HPP92_017012, HPP92_023607, HPP92_006101, HPP92_006938, HPP92_026036,
HPP92_023160, HPP92_009130, HPP92_005284, HPP92_015187, HPP92_001219, HPP92_005526, HPP92_006809, HPP92_006706, HPP92_004182, HPP92_024391, HPP92_015659, HPP92_016631, HPP92_001257, HPP92_013482, HPP92_025336, HPP92_011480, HPP92_012477, HPP92_005203, HPP92_011024, HPP92_026324, HPP92_014158, HPP92_025592, HPP92_001021, HPP92_028580, HPP92_003116,
HPP92_006708, HPP92_009470, HPP92_024914, HPP92_009415, HPP92_005672, HPP92_006703, HPP92_001650, HPP92_009173, HPP92_024725, HPP92_003832, HPP92_003807, HPP92_009179, HPP92_004534, HPP92_017656, HPP92_022311, HPP92_006863, HPP92_022716, HPP92_013359, HPP92_001190, HPP92_023629, HPP92_025246, HPP92_021287, HPP92_012522, HPP92_019186, HPP92_003779,
HPP92_020718, HPP92_003466, HPP92_025225, HPP92_012775, HPP92_005559, HPP92_021451, HPP92_016626, HPP92_024506, HPP92_005200, HPP92_025578, HPP92_024505, HPP92_023164, HPP92_010199, HPP92_002596, HPP92_018091, HPP92_005527, HPP92_026336, HPP92_005076, HPP92_016623, HPP92_020720, HPP92_026337, HPP92_011124, HPP92_005178, HPP92_017546, HPP92_012277,
HPP92_022498, HPP92_008283, HPP92_006705, HPP92_006704, HPP92_014379, HPP92_003857, HPP92_004894, HPP92_010121, HPP92_025680

Enzyme classification > EC_3 hydrolases > EC_3.3 hydrolase acting on ether bond (1):
HPP92_003547

Enzyme classification > EC_3 hydrolases > EC_3.4 hydrolase acting on peptide bond (peptidase) (20):
HPP92_013181, HPP92_009520, HPP92_024855, HPP92_013180, HPP92_013185, HPP92_012748, HPP92_009521, HPP92_014234, HPP92_009562, HPP92_012751, HPP92_027439, HPP92_026601, HPP92_021029, HPP92_022165, HPP92_013184, HPP92_012749, HPP92_026495, HPP92_012711, HPP92_021103, HPP92_012712

Enzyme classification > EC_3 hydrolases > EC_3.5 hydrolase acting on carbon-nitrogen bond, other than peptide bond (2):
HPP92_015473, HPP92_016006

Enzyme classification > EC_3 hydrolases > EC_3.6 hydrolase acting on acid anhydride (29):
- HPP92_000656
- HPP92_000661
- HPP92_000685
- HPP92_000690
- HPP92_004188
- HPP92_004599
- HPP92_005132
- HPP92_007612
- HPP92_013048
- HPP92_013049
- HPP92_013062
- HPP92_015205
- HPP92_015443
- HPP92_015444
- HPP92_015452
- HPP92_016789
- HPP92_016835
- HPP92_020213
- HPP92_020233
- HPP92_020235
- HPP92_020252
- HPP92_020253
- HPP92_020937
- HPP92_020955
- HPP92_021144
- HPP92_021210
- HPP92_022216
- HPP92_022222
- HPP92_022708
